Carbohydrate-active enzymes of one genome, by CAZy family (locus or protein name [GenBank protein]).
Glycoside Hydrolases (GH) in 51 proteins; GlycosylTransferases (GT) in 24 proteins; Polysaccharide Lyases (PL) in 4 proteins; Carbohydrate Esterases (CE) in 4 proteins; Auxiliary Activitys (AA) in 1 proteins; Carbohydrate-Binding Modules (CBM) in 10 proteins

GH1 (5): DAT561_p1086 [BBC61788.1]; DAT561_0285 [BBC60424.1]; DAT561_1469 [BBC61566.1]; DAT561_p1094 [BBC61796.1]; DAT561_1138 [BBC61245.1]
GH2 (2): DAT561_p1066 [BBC61768.1]; DAT561_0023 [BBC60195.1]
GH3 (1): DAT561_p1102 [BBC61804.1]
GH5 (1): DAT561_1459 [BBC61557.1]
GH13 (2): DAT561_1263 [BBC61368.1]; DAT561_0976 [BBC61088.1]
GH18 (1): DAT561_1443 (fragment) [BBC61541.1]
GH20 (1): DAT561_0182 [BBC60350.1]
GH23 (1): DAT561_0802 [BBC60916.1]
GH28 (1): DAT561_1419 [BBC61517.1]
GH30 (1): DAT561_0022 [BBC60194.1]
GH35 (1): DAT561_1478 [BBC61575.1]
GH36 (1): DAT561_1447 [BBC61545.1]
GH38 (1): DAT561_1398 [BBC61497.1]
GH39+CBM35+CBM35 (1): DAT561_1446 [BBC61544.1]
GH42 (1): DAT561_0025 [BBC60197.1]
GH43 (6): DAT561_p1011 [BBC61714.1]; DAT561_0094 [BBC60262.1]; DAT561_p1013 (fragment) [BBC61716.1]; DAT561_0756 [BBC60873.1]; DAT561_1410 (fragment) [BBC61509.1]; DAT561_0024 [BBC60196.1]
GH43+CBM61 (1): DAT561_p1083 [BBC61785.1]
GH43+CBM91 (2): DAT561_p1105 [BBC61807.1]; DAT561_1422 [BBC61520.1]
GH51 (1): DAT561_0095 [BBC60263.1]
GH65 (1): DAT561_0045 [BBC60217.1]
GH73 (2): DAT561_0596 [BBC60731.1]; DAT561_0387 [BBC60524.1]
GH73+CBM50+CBM50+CBM50+CBM50 (1): DAT561_0394 [BBC60531.1]
GH78 (1): DAT561_p1103 [BBC61805.1]
GH88 (1): DAT561_1486 [BBC61583.1]
GH92 (1): DAT561_1401 [BBC61500.1]
GH93 (1): DAT561_p1015 [BBC61718.1]
GH101 (1): DAT561_0187 [BBC60355.1]
GH105 (2): DAT561_1426 [BBC61524.1]; DAT561_0358 [BBC60496.1]
GH115 (1): DAT561_p1002 [BBC61705.1]
GH125 (1): DAT561_1399 [BBC61498.1]
GH126 (1): DAT561_0439 [BBC60576.1]
GH136 (1): DAT561_p1004 [BBC61707.1]
GH146 (1): DAT561_0181 [BBC60349.1]
GH151 (1): DAT561_0661 [BBC60782.1]
GH154 (1): DAT561_1487 [BBC61584.1]
GH170 (2): DAT561_1540 [BBC61635.1]; DAT561_0660 [BBC60781.1]
GT2 (10): DAT561_1113 [BBC61221.1]; DAT561_1128 [BBC61236.1]; DAT561_1123 [BBC61231.1]; DAT561_1112 [BBC61220.1]; DAT561_1118 [BBC61226.1]; DAT561_1392 [BBC61491.1]; DAT561_1373 [BBC61472.1]; DAT561_0442 [BBC60579.1]; DAT561_1130 [BBC61238.1]; DAT561_1129 [BBC61237.1]
GT2+GT2 (1): DAT561_1117 [BBC61225.1]
GT4 (4): DAT561_1376 [BBC61475.1]; DAT561_1348 [BBC61453.1]; DAT561_1380 [BBC61479.1]; DAT561_1347 [BBC61452.1]
GT5 (1): DAT561_0592 [BBC60727.1]
GT28 (1): DAT561_1155 [BBC61262.1]
GT32 (1): DAT561_0471 (fragment) [BBC60608.1]
GT51 (3): DAT561_1273 [BBC61378.1]; DAT561_1001 [BBC61113.1]; DAT561_0923 [BBC61035.1]
GT119 (2): DAT561_0857 [BBC60971.1]; DAT561_0856 [BBC60970.1]
GTnc (1): DAT561_1107 [BBC61215.1]
PL4 (2): DAT561_0316 [BBC60455.1]; DAT561_1523 [BBC61618.1]
PL9 (1): DAT561_0539 [BBC60674.1]
PL33 (1): DAT561_1490 [BBC61587.1]
CE8 (1): DAT561_1424 [BBC61522.1]
CE9 (1): DAT561_0972 [BBC61084.1]
CE12 (2): DAT561_1522 [BBC61617.1]; DAT561_1432 [BBC61530.1]
AA10 (1): DAT561_0977 [BBC61089.1]
CBM50 (5): DAT561_0754 [BBC60871.1]; DAT561_0350 [BBC60488.1]; DAT561_0684 [BBC60803.1]; DAT561_0886 [BBC61000.1]; DAT561_0372 [BBC60510.1]

The entry described above is Melissococcus plutonius DAT561.